Target: Mrpl44
Organism: Rattus norvegicus (translated from human by orthology)
Identifier: A6JW80

Regulation collected from pathway and interaction resources:
- A0A0G2JSI8 regulates transcription of Mrpl44 [HTRIdb; PMID 20610535]
- Foxp3 regulates transcription of Mrpl44 [HTRIdb; PMID 20554955]
- Binding partners, no direction known: Immt [HPRD, Lit-BM-17, SPIKE; PMID 16169070, 21900206, 16713569]; Nfkbil1 [InnateDB, SPIKE; PMID 17353931, 17145710]; Setdb1 [HPRD, Lit-BM-17, SPIKE; PMID 16169070, 21900206]; Vim [HPRD, Lit-BM-17, SPIKE; PMID 16169070, 21900206]